NAD(+) biosynthesis in Nocardia alba

Class: Cofactor biosynthesis. Proteins placed by automatic annotation (unreviewed entries).

Sub-pathway: iminoaspartate from L-aspartate (oxidase route)
Step 1 of 1: L-aspartate oxidase (EC 1.4.3.16). Genes: DFR71_5935 (A0A4R1FG09)
  L-aspartate + O2 = iminosuccinate + H2O2 [RHEA:25876]

Sub-pathway: nicotinate D-ribonucleotide from nicotinate
Step 1 of 1: nicotinate phosphoribosyltransferase (EC 6.3.4.21). Genes: DFR71_6566 (A0A4R1F795)
  5-phospho-alpha-D-ribose 1-diphosphate + nicotinate + ATP + H2O = nicotinate beta-D-ribonucleotide + ADP + phosphate + diphosphate [RHEA:36163]

Sub-pathway: quinolinate from iminoaspartate
Step 1 of 1: quinolinate synthase (EC 2.5.1.72). Genes: nadA (DFR71_5936, A0A4R1FJ29)
  iminosuccinate + dihydroxyacetone phosphate = quinolinate + phosphate + 2 H2O + H(+) [RHEA:25888]

Sub-pathway: nicotinate D-ribonucleotide from quinolinate
Step 1 of 1: nicotinate-nucleotide diphosphorylase (carboxylating) (EC 2.4.2.19). Genes: DFR71_5934 (A0A4R1FIX0)
  nicotinate beta-D-ribonucleotide + CO2 + diphosphate = quinolinate + 5-phospho-alpha-D-ribose 1-diphosphate + 2 H(+) [RHEA:12733]

Sub-pathway: deamido-NAD(+) from nicotinate D-ribonucleotide
Step 1 of 1: nicotinate-nucleotide adenylyltransferase (EC 2.7.7.18). Genes: nadD (DFR71_5518, A0A4R1FN31)
  nicotinate beta-D-ribonucleotide + ATP + H(+) = deamido-NAD(+) + diphosphate [RHEA:22860]

Sub-pathway: NAD(+) from deamido-NAD(+) (ammonia route)
Step 1 of 1: NAD(+) synthase (EC 6.3.1.5). Genes: nadE (DFR71_0381, A0A4R1FVK6)
  deamido-NAD(+) + NH4(+) + ATP = AMP + diphosphate + NAD(+) + H(+) [RHEA:21188]
